Vasopressin-regulated water reabsorption - Perognathus longimembris pacificus (Pacific pocket mouse)
KEGG pathway plop04962
Organism: Perognathus longimembris pacificus (Pacific pocket mouse) (Eukaryotes > Animals > Mammals > Rodents)
Projected from a reference pathway through KEGG orthologs, so not all of it need apply to this organism.
Class: Organismal Systems > Excretory system

[Interactions and regulation (reference wiring, genes placed by orthology)]
Vamp2 binds Stx4.
Avp activates Avpr2.
Avpr2 activates 125352423 [GNAS]/125353923 [GNAS].
125352423 [GNAS]/125353923 [GNAS] activates Adcy6/Adcy3/Adcy9.
Adcy6/Adcy3/Adcy9 activates 3',5'-Cyclic AMP.
3',5'-Cyclic AMP activates Prkaca/Prkacb.
Prkaca/Prkacb activates Arhgdig/Arhgdia and Creb1 group (Creb1, Creb3, Creb3l2, Creb3l3, Creb3l4, Creb3l1, Creb5).
Prkaca/Prkacb activates Aqp2 by phosphorylation.
Creb1 group induces expression of Aqp2.

[Genes]
Avpr2 (125343836): vasopressin V2 receptor [K04228]
Prkaca (125348811): cAMP-dependent protein kinase catalytic subunit alpha [K04345; EC 2.7.11.11]
Prkacb (125355340): LOW QUALITY PROTEIN: cAMP-dependent protein kinase catalytic subunit beta [K04345; EC 2.7.11.11]
125352423: neuroendocrine secretory protein 55-like [K04632]
125353923: guanine nucleotide-binding protein G(s) subunit alpha isoforms XLas isoform X1 [K04632]
Dctn1 (125356365): dynactin subunit 1 isoform X1 [K04648]
Avp (125352333): vasopressin-neurophysin 2-copeptin [K05242]
Creb1 (125350355): cyclic AMP-responsive element-binding protein 1 isoform X1 [K05870]
Nsf (125366516): vesicle-fusing ATPase [K06027; EC 3.6.4.6]
Rab5a (125358649): ras-related protein Rab-5A [K07887]
Rab5b (125363327): ras-related protein Rab-5B [K07888]
Rab5c (125365387): ras-related protein Rab-5C [K07889]
Rab11a (125340572): ras-related protein Rab-11A [K07904]
Rab11b (125348674): ras-related protein Rab-11B [K07905]
Adcy3 (125356676): adenylate cyclase type 3 isoform X1 [K08043; EC 4.6.1.1]
Adcy6 (125365347): adenylate cyclase type 6 isoform X1 [K08046; EC 4.6.1.1]
Adcy9 (125340976): adenylate cyclase type 9 isoform X1 [K08049; EC 4.6.1.1]
Creb5 (125346776): cyclic AMP-responsive element-binding protein 5 isoform X1 [K09047]
Creb3 (125339860): cyclic AMP-responsive element-binding protein 3 isoform X1 [K09048]
Creb3l2 (125347188): cyclic AMP-responsive element-binding protein 3-like protein 2 [K09048]
Creb3l3 (125348600): cyclic AMP-responsive element-binding protein 3-like protein 3 [K09048]
Creb3l4 (125359105): cyclic AMP-responsive element-binding protein 3-like protein 4 [K09048]
Creb3l1 (125362185): cyclic AMP-responsive element-binding protein 3-like protein 1 isoform X1 [K09048]
Aqp2 (125364958): aquaporin-2 [K09865]
Aqp4 (125364094): aquaporin-4 isoform X1 [K09866]
Aqp3 (125363984): aquaporin-3 [K09876]
Dync1h1 (125363292): cytoplasmic dynein 1 heavy chain 1 [K10413]
Dync2h1 (125349529): cytoplasmic dynein 2 heavy chain 1 isoform X1 [K10414]
Dync1i1 (125347024): cytoplasmic dynein 1 intermediate chain 1 [K10415]
Dync1i2 (125350561): cytoplasmic dynein 1 intermediate chain 2 isoform X1 [K10415]
Dync1li1 (125353144): cytoplasmic dynein 1 light intermediate chain 1 [K10416]
Dync1li2 (125358333): cytoplasmic dynein 1 light intermediate chain 2 isoform X1 [K10416]
Dync2li1 (125356501): cytoplasmic dynein 2 light intermediate chain 1 isoform X1 [K10417]
Dynll1 (125349053): dynein light chain 1, cytoplasmic [K10418]
125358039: dynein light chain 1, cytoplasmic-like [K10418]
Dynll2 (125365549): dynein light chain 2, cytoplasmic [K10418]
125365961: dynein light chain 1, cytoplasmic-like [K10418]
Dctn2 (125362233): dynactin subunit 2 isoform X1 [K10424]
Dctn4 (125339883): dynactin subunit 4 isoform X1 [K10426]
Dctn5 (125340475): dynactin subunit 5 [K10427]
Dctn6 (125339551): dynactin subunit 6 isoform X1 [K10428]
Arhgdig (125341182): rho GDP-dissociation inhibitor 3 [K12462]
Arhgdia (125365254): rho GDP-dissociation inhibitor 1 [K12462]
Stx4 (125341147): syntaxin-4 [K13502]
Vamp2 (125365860): vesicle-associated membrane protein 2 isoform X1 [K13504]
